Type VI secretion system in Acinetobacter baumannii ATCC 17978-VU

Genome GCF_001593425.2 (Gammaproteobacteria); 13 of 25 orthologous groups present.

- TssA, Type VI secretion system cap component TssA/VasJ/EvfE, contains ImpA_N domain (COG3515): AUO97_RS14025 (WP_000020712.1, 365 aa)
- TssB, Type VI secretion system sheath component TssB/VipA/Hcp2 (COG3516): AUO97_RS13965 (WP_001119042.1, 167 aa)
- TssC, Type VI secretion system sheath component TssC/VipB (COG3517): AUO97_RS13970 (WP_001066525.1, 493 aa)
- TssD, Type VI secretion system tube protein TssD/Hcp (COG3157): AUO97_RS13975 (WP_000653195.1, 167 aa)
- TssE, Type VI secretion system baseplate component TssE (COG3518): AUO97_RS13980 (WP_001047031.1, 158 aa)
- TssF, Type VI secretion system baseplate component TssF/VasA (COG3519): AUO97_RS13985 (WP_049594842.1, 603 aa)
- TssG, Type VI secretion system baseplate component TssG (COG3520): AUO97_RS13990 (WP_000555491.1, 332 aa)
- TssI, Type VI secretion system spike component VgrG/TssI (COG3501): AUO97_RS06780 (WP_049594870.1, 920 aa), AUO97_RS10180 (WP_049594855.1, 941 aa), AUO97_RS13945 (WP_049594843.1, 927 aa)
- TssK, Type VI secretion system baseplate component TssK/ImpJ/VasE (COG3522): AUO97_RS14030 (WP_000471450.1, 454 aa)
- TssL, Type VI secretion system membrane component TssL/VasF/DotU (COG3455): AUO97_RS14035 (WP_000083629.1, 268 aa)
- TssM, Type VI secretion system membrane component TssM/ImcF/VasK (COG3523): AUO97_RS14000 (WP_049594841.1, 1274 aa)
- PAAR, Type VI secretion system tip component, contains N-terminal Pro-Ala-Ala-Arg (PAAR) domain (COG4104): AUO97_RS14015 (WP_000168111.1, 87 aa), AUO97_RS16595 (WP_000235279.1, 271 aa)
- TagF, Type VI secretion system regulator TagF/ImpM/SciT (COG3913): AUO97_RS14005 (WP_000557241.1, 319 aa)
Not found in this genome: TssJ (COG3521), TssN (COG6047), TssO (COG6048), Fha1 (COG3456), TagJ (COG4455), TagO (COG6040), Tai4 (COG6045), Tsi6 (COG6042), Tsi6 (COG6043), TsiV (COG6046), Tae4 (COG6044), VasL (COG6041)
